Clusters of the STRING functional association network
Organism: Zea mays

Protein BREVIS RADIX-like, and E+ motif: A0A1D6E0P9, LOC103647190, A0A1D6HH65, A0A1D6HWC0, A0A1D6JDH7, A0A1D6JW23, A0A1D6LC46, A0A1D6QDR6, K7V412_MAIZE
Protein of unknown function (DUF1644), and Protein BRANCHLESS TRICHOME-like: A0A1D6EFN4, A0A1D6EW17, LOC103641579, A0A1X7YIP0, Pco111589
Mostly uncharacterized, incl. Domain of unknown function DUF1221, and poly(G) binding: A0A1D6F709, LOC100381946, A0A1D6HKS6, A0A1D6HS15, EMB2748, A0A1D6JRL1, A0A1D6KWM8, LOC103643900, LOC103629856, BE518809, A0A1D6QPZ2, A0A1X7YFD7, B4FKZ1_MAIZE, B4FND2_MAIZE, B6U2H1_MAIZE, C0HG48_MAIZE, K7UTS3_MAIZE, K7VZI5_MAIZE
Domain of unknown function DUF1221, and Pentacotripeptide-repeat region of PRORP: A0A1D6HKS6, A0A1D6JRL1, LOC103643900, K7UTS3_MAIZE, K7VZI5_MAIZE
Mixed, incl. poly(G) binding, and Chloroplast RNA processing: A0A1D6F709, LOC100381946, A0A1D6KWM8, LOC103629856, A0A1D6QPZ2
Mixed, incl. Chloroplast nucleoid, and Smr domain: mTRF3, LOC103645953, A0A1D6DT05, A0A1D6DXK2, Csu620, A0A1D6FQ50, Umc1240, A0A1D6GL66, A0A1D6H1L3, Pco102615, A0A1D6IPQ0, A0A1D6IWT2, A0A1D6KIN1, A0A1D6KTZ6, A0A1D6KWT3, A0A1D6KZ58, LOC103644229, A0A1D6LA24, A0A1D6LJ30, A0A1D6MV30, LOC100281184, A0A1D6NL94, A0A1D6NST8, A0A1D6NXT5, A0A1D6NXT7, A0A1D6P6J9, B4FI82_MAIZE, B4FQQ8_MAIZE, B4FTF5_MAIZE, B4FVS6_MAIZE, PTAC12, mTRF12, Pco085001, PDE191, Si486058g10, B6TZG2_MAIZE, B7ZZW9_MAIZE, C0HHY2_MAIZE, Si945034e12b, C0PEL6_MAIZE, C0PHP1_MAIZE, K7V3D5_MAIZE, K7VHP7_MAIZE, K7VMK7_MAIZE, MYB1_MAIZE
Mixed, incl. Plastid transcription, and Thioredoxin-like fold domain-containing protein MRL7/MRL7L: mTRF3, Csu620, A0A1D6FQ50, A0A1D6H1L3, Pco102615, A0A1D6IPQ0, A0A1D6IWT2, A0A1D6KIN1, A0A1D6KTZ6, A0A1D6KWT3, A0A1D6KZ58, A0A1D6LA24, LOC100281184, A0A1D6P6J9, B4FVS6_MAIZE, PTAC12, mTRF12, Pco085001, PDE191, Si486058g10, B7ZZW9_MAIZE, C0HHY2_MAIZE, Si945034e12b, C0PEL6_MAIZE, C0PHP1_MAIZE, K7VMK7_MAIZE
Mixed, incl. Plastid transcription, and Chloroplast nucleoid: mTRF3, A0A1D6H1L3, Pco102615, A0A1D6IPQ0, A0A1D6IWT2, A0A1D6KTZ6, A0A1D6KWT3, A0A1D6LA24, LOC100281184, A0A1D6P6J9, B4FVS6_MAIZE, PTAC12, mTRF12, Pco085001, PDE191, Si486058g10, B7ZZW9_MAIZE, C0HHY2_MAIZE, Si945034e12b, C0PHP1_MAIZE, K7VMK7_MAIZE
Plastid transcription, and Chloroplast nucleoid: A0A1D6H1L3, A0A1D6IPQ0, A0A1D6KTZ6, A0A1D6KWT3, A0A1D6LA24, LOC100281184, A0A1D6P6J9, B4FVS6_MAIZE, PTAC12, Pco085001, Si486058g10, B7ZZW9_MAIZE, C0HHY2_MAIZE, Si945034e12b, C0PHP1_MAIZE, K7VMK7_MAIZE
Plastid transcription, and Purple acid phosphatase, Fn3-like domain: A0A1D6IPQ0, A0A1D6KTZ6, A0A1D6KWT3, A0A1D6LA24, LOC100281184, B4FVS6_MAIZE, PTAC12, Pco085001, B7ZZW9_MAIZE, C0HHY2_MAIZE, K7VMK7_MAIZE
Plastid-encoded plastid RNA polymerase complex, and SAP domain superfamily: A0A1D6KTZ6, A0A1D6KWT3, PTAC12, Pco085001, B7ZZW9_MAIZE, K7VMK7_MAIZE
Mixed, incl. Smr domain, and Plastid translation: LOC103645953, A0A1D6DT05, A0A1D6DXK2, Umc1240, LOC103644229, A0A1D6LJ30, A0A1D6MV30, A0A1D6NL94, A0A1D6NST8, A0A1D6NXT5, A0A1D6NXT7, B4FI82_MAIZE, B4FQQ8_MAIZE, B4FTF5_MAIZE, B6TZG2_MAIZE, K7V3D5_MAIZE, K7VHP7_MAIZE, MYB1_MAIZE
Mixed, incl. NusG-like, N-terminal, and Smr domain: LOC103645953, A0A1D6DXK2, B4FI82_MAIZE, B4FQQ8_MAIZE, B6TZG2_MAIZE, K7VHP7_MAIZE
Mixed, incl. Domain of unknown function DUF547, and Tify domain binding domain: Umc1240, LOC103644229, A0A1D6NL94, A0A1D6NXT5, A0A1D6NXT7, K7V3D5_MAIZE
Mixed, incl. Iron/zinc purple acid phosphatase-like protein C, and TGS-like domain superfamily: A0A1D6DUZ1, A0A1D6DZL8, LOC103645962, A0A1D6EDB5, A0A1D6ELQ4, Si486101g07, A0A1D6EX86, A0A1D6EZ92, A0A1D6FLM6, A0A1D6G9W1, A0A1D6G9W5, A0A1D6H2W1, Si618049b08, A0A1D6I3J3, A0A1D6I3J4, A0A1D6IWU3, A0A1D6J9N0, A0A1D6K8W1, AY107847, A0A1D6KNC4, A0A1D6LBV4, A0A1D6MMF1, LOC103650765, A0A1D6N6L4, A0A1D6QMD0, Kch3, A0A1X7YFP6, B4FKG8_MAIZE, B4FKP7_MAIZE, Pco116759, C0P5E1_MAIZE, K7TQA6_MAIZE, K7UKT1_MAIZE, orf105-e
Mixed, incl. Iron/zinc purple acid phosphatase-like protein C, and Dynamin GTPase effector domain: A0A1D6EDB5, A0A1D6ELQ4, Si486101g07, A0A1D6EZ92, A0A1D6G9W1, A0A1D6G9W5, A0A1D6H2W1, Si618049b08, A0A1D6IWU3, A0A1D6J9N0, A0A1D6K8W1, AY107847, A0A1D6MMF1, A0A1D6N6L4, A0A1D6QMD0, Kch3, B4FKG8_MAIZE, B4FKP7_MAIZE, Pco116759, C0P5E1_MAIZE, K7TQA6_MAIZE, K7UKT1_MAIZE, orf105-e
Mixed, incl. Iron/zinc purple acid phosphatase-like protein C, and Dynamin GTPase effector domain: A0A1D6EDB5, A0A1D6ELQ4, A0A1D6EZ92, A0A1D6G9W5, A0A1D6IWU3, A0A1D6K8W1, A0A1D6MMF1, A0A1D6N6L4, B4FKG8_MAIZE, C0P5E1_MAIZE, K7TQA6_MAIZE, K7UKT1_MAIZE, orf105-e
Mixed, incl. Dynamin GTPase effector domain, and Purple acid phosphatase, N-terminal: A0A1D6EDB5, A0A1D6ELQ4, A0A1D6EZ92, A0A1D6K8W1, A0A1D6MMF1, C0P5E1_MAIZE, K7UKT1_MAIZE
Mixed, incl. Purple acid Phosphatase, N-terminal domain, and Purple acid phosphatase, Fn3-like domain: Si486101g07, A0A1D6G9W1, A0A1D6H2W1, Si618049b08, Kch3, B4FKP7_MAIZE, Pco116759
Mixed, incl. TGS-like domain superfamily, and Probable inactive purple acid phosphatase 14/16/28/29: A0A1D6DUZ1, A0A1D6DZL8, LOC103645962, A0A1D6I3J3, A0A1D6LBV4, LOC103650765
Phospholipase A1 activity, and Fungal lipase-like domain: A0A1D6FAS4, A0A1D6FKV7, LOC103635511, A0A1D6GTZ7, LOC103627674, Pco139601b, Umc2368, A0A1D6J6A2, A0A1D6JBM7, A0A1D6K3R9, A0A1D6LHN7, A0A1D6LHN8, A0A1D6MDI0, A0A1D6MDI1, A0A1D6MDW6, A0A1D6N1Z5, A0A1D6N4E2, A0A1D6N9H1, A0A1D6NHH3, LOC103651424, A0A1D6NSE2, B4FAD5_MAIZE, B4FGY5_MAIZE, B4G1U6_MAIZE, mrpi-1, B7ZYD0_MAIZE, C0P3P0_MAIZE, C0P5I4_MAIZE, C0PGK2_MAIZE, K7TUH0_MAIZE, K7US33_MAIZE, Pco070107, K7VML7_MAIZE, K7VP81_MAIZE, K7VXF0_MAIZE, K7W2D1_MAIZE
Mixed, incl. Phospholipase A1-II, and Phosphatidylserine 1-acylhydrolase activity: A0A1D6FKV7, Pco139601b, Umc2368, A0A1D6JBM7, A0A1D6K3R9, A0A1D6LHN7, A0A1D6LHN8, A0A1D6MDI0, A0A1D6MDI1, A0A1D6N1Z5, A0A1D6N4E2, A0A1D6NHH3, LOC103651424, A0A1D6NSE2, B4FGY5_MAIZE, B4G1U6_MAIZE, mrpi-1, C0P3P0_MAIZE, C0P5I4_MAIZE, K7TUH0_MAIZE, Pco070107, K7VML7_MAIZE, K7VXF0_MAIZE, K7W2D1_MAIZE
Mixed, incl. Triacylglycerol lipase OBL1-like, and Phospholipase A1-II: Umc2368, A0A1D6N4E2, A0A1D6NHH3, LOC103651424, A0A1D6NSE2, B4FGY5_MAIZE, B4G1U6_MAIZE, K7TUH0_MAIZE, Pco070107, K7VML7_MAIZE, K7VXF0_MAIZE
Triacylglycerol lipase OBL1-like, and Phosphatidylserine 1-acylhydrolase activity: A0A1D6N4E2, A0A1D6NSE2, Pco070107, K7VML7_MAIZE, K7VXF0_MAIZE
Phospholipase A1-II, and Domain of unknown function DUF6469: A0A1D6FKV7, Pco139601b, A0A1D6JBM7, A0A1D6K3R9, A0A1D6LHN7, A0A1D6LHN8, A0A1D6MDI0, A0A1D6MDI1, mrpi-1, C0P3P0_MAIZE
Phospholipase A1-II, and Domain of unknown function DUF6469: A0A1D6FKV7, Pco139601b, A0A1D6JBM7, A0A1D6MDI0, A0A1D6MDI1
Galactolipase activity, and Arachidonate production from DAG: A0A1D6FAS4, LOC103635511, A0A1D6GTZ7, LOC103627674, A0A1D6J6A2, A0A1D6MDW6, B4FAD5_MAIZE, B7ZYD0_MAIZE, C0PGK2_MAIZE, K7US33_MAIZE, K7VP81_MAIZE
Galactolipase activity, and Positive regulation of cell population proliferation: LOC103627674, A0A1D6J6A2, B4FAD5_MAIZE, B7ZYD0_MAIZE, C0PGK2_MAIZE, K7US33_MAIZE
Mixed, incl. DVL family, and Sodium ion import across plasma membrane: Cl44852_1b, A0A1D6DUT4, A0A1D6DUW6, A0A1D6EWY0, LOC103647721, A0A1D6G3V8, A0A1D6H951, A0A1D6IGY3, A0A1D6IN83, A0A1D6JCS3, LOC103642176, A0A1D6JUI0, A0A1D6KE93, A0A1D6KMJ3, A0A1D6LF94, A0A1D6LXU5, A0A1D6NUQ2, A0A1D6PYR3, A0A1D6Q1D0, B4FD39_MAIZE, B4FL62_MAIZE, B6SJ55_MAIZE, B6TUW4_MAIZE, K7TFL6_MAIZE, K7TM89_MAIZE, K7V2T7_MAIZE, K7VPB0_MAIZE, K7W0S0_MAIZE
Mixed, incl. DVL family, and Water Stress and Hypersensitive response: Cl44852_1b, A0A1D6DUT4, A0A1D6DUW6, A0A1D6EWY0, LOC103647721, A0A1D6G3V8, A0A1D6IN83, A0A1D6KMJ3, A0A1D6Q1D0, B4FL62_MAIZE, B6SJ55_MAIZE, B6TUW4_MAIZE, K7V2T7_MAIZE, K7VPB0_MAIZE, K7W0S0_MAIZE
Mixed, incl. Water Stress and Hypersensitive response, and DVL family: Cl44852_1b, A0A1D6DUT4, A0A1D6DUW6, A0A1D6EWY0, A0A1D6IN83, A0A1D6KMJ3, A0A1D6Q1D0, B4FL62_MAIZE, K7V2T7_MAIZE, K7VPB0_MAIZE
Mixed, incl. Water Stress and Hypersensitive response, and DVL family: A0A1D6DUT4, A0A1D6DUW6, A0A1D6KMJ3, B4FL62_MAIZE, K7VPB0_MAIZE
Pentacotripeptide-repeat region of PRORP, and Positive regulation of mRNA catabolic process: Cl44852_1b, A0A1D6EWY0, A0A1D6IN83, A0A1D6Q1D0, K7V2T7_MAIZE
DVL family: LOC103647721, A0A1D6G3V8, B6SJ55_MAIZE, B6TUW4_MAIZE, K7W0S0_MAIZE
Sodium ion import across plasma membrane, and Fungal lipase-like domain: A0A1D6H951, A0A1D6IGY3, A0A1D6JCS3, LOC103642176, A0A1D6JUI0, A0A1D6KE93, A0A1D6LF94, A0A1D6LXU5, A0A1D6NUQ2, A0A1D6PYR3, B4FD39_MAIZE, K7TFL6_MAIZE, K7TM89_MAIZE
Mixed, incl. Purple acid phosphatase, N-terminal, and Formation of the cornified envelope: A0A1D6H951, LOC103642176, A0A1D6KE93, B4FD39_MAIZE, K7TFL6_MAIZE, K7TM89_MAIZE
Mixed, incl. (1->3)-beta-D-glucan binding, and Transport of virus in multicellular host: A0A096QYG3, A0A1D6GGU8, A0A1D6JF03, Cl16591_1, LOC103629515, LOC107303346, LOC103651414, B4FMF3_MAIZE, Cl49804_1, K7VGB3_MAIZE
Galactolipase activity, and (1->3)-beta-D-glucan binding: LOC103629515, LOC107303346, LOC103651414, B4FMF3_MAIZE, K7VGB3_MAIZE
Mostly uncharacterized, incl. NDRG, and Male germ cell nucleus: LOC103648331, LOC100279395, A0A1D6GR33, A0A1D6GTB3, Pco133815, LOC103628577, PCO078116, A0A1D6HEE3, LOC100382871, A0A1D6HMT5, LOC100285805, LOC103632616, A0A1D6I3Z4, A0A1D6I589, LOC114574139, A0A1D6I9D1, A0A1D6IK19, A0A1D6IP69, LOC103640928, A0A1D6IXA3, A0A1D6JP06, A0A1D6JVM4, LOC103640570, A0A1D6KVV3, A0A1D6KXQ8, A0A1D6L242, A0A1D6LAF5, A0A1D6M0A7, LOC100279199, LOC103649620, IDPelo3, A0A1D6MVW6, A0A1D6NC50, A0A1D6NQ33, A0A1D6NWQ3, A0A1D6PTV5, A0A1D6Q5S7, A0A1D6QDI1, A0A1D6QQM8, A0A1D6QU07, B4F9T9_MAIZE, B4FAI4_MAIZE, Pco095958, B4FXB9_MAIZE, CNR13, B6SWB1_MAIZE, B6UEF5_MAIZE, C0PB84_MAIZE, TIDP2694, C4J3R3_MAIZE, K7TRC0_MAIZE, K7TVB0_MAIZE, K7UUS6_MAIZE, K7VP01_MAIZE
Mostly uncharacterized, incl. Male germ cell nucleus, and F-box only protein 4: LOC103648331, LOC100279395, A0A1D6GR33, A0A1D6GTB3, Pco133815, PCO078116, A0A1D6HEE3, LOC100382871, LOC100285805, LOC103632616, A0A1D6I3Z4, A0A1D6I589, LOC114574139, A0A1D6I9D1, A0A1D6IK19, A0A1D6IP69, LOC103640928, A0A1D6JP06, A0A1D6JVM4, LOC103640570, A0A1D6KVV3, A0A1D6KXQ8, A0A1D6LAF5, LOC100279199, LOC103649620, IDPelo3, A0A1D6MVW6, A0A1D6NC50, A0A1D6NQ33, A0A1D6NWQ3, A0A1D6PTV5, A0A1D6Q5S7, A0A1D6QDI1, A0A1D6QU07, B4F9T9_MAIZE, Pco095958, B4FXB9_MAIZE, CNR13, B6UEF5_MAIZE, C0PB84_MAIZE, C4J3R3_MAIZE, K7TVB0_MAIZE, K7VP01_MAIZE
